MapMan bin: Nucleotide metabolism > deoxynucleotides > catabolism > deoxyguanidine triphosphatase (VEN4)
Species: Citrus clementina
Database: MapMan bin assignment (PLAZA 5.0)
Identifier: 6.3.3.3
Parent bin: Nucleotide metabolism > deoxynucleotides > catabolism

Genes assigned to this bin (2):
- LOC18050979 (deoxynucleoside triphosphate triphosphohydrolase SAMHD1 homolog)
- LOC18043792 (deoxynucleoside triphosphate triphosphohydrolase SAMHD1 homolog)
